Organism: Rattus norvegicus

Receptors in cell-cell communication lists:
1. Chrna7 (Neuronal acetylcholine receptor subunit alpha-7): listed by ConnectomeDB2025; inferred from the human pair; PMID 22577141
2. Zp3r (Zona pellucida sperm-binding protein 3 receptor): listed by ConnectomeDB2025; inferred from the human pair; PMID 8188752

Ligand: Zp3
Protein name: Zona pellucida sperm-binding protein 3